EMBL GEMs Nocardiopsis alba ATCC BAA 2165: Tyrosine, Tryptophan, and Phenylalanine Metabolism
Organism: Nocardiopsis alba ATCC BAA 2165
19 reactions and 20 genes.
The model file names no subsystems; reactions are grouped by the subsystem or pathway that their identifiers have in BiGG, VMH, KEGG or MetaCyc, so a group may be only a fragment of its pathway.

reaction | equation | compartment | EC | gene rule | PMID
3-deoxy-D-arabino-heptulosonate 7-phosphate synthetase | D-Erythrose 4-phosphate + H2O + Phosphoenolpyruvate -> 2-Dehydro-3-deoxy-D-arabino-heptonate 7-phosphate + Phosphate | cytosol | 2.5.1.54 | aroF or WP_041561874.1 | -
3-dehydroquinate synthase | 2-Dehydro-3-deoxy-D-arabino-heptonate 7-phosphate -> 3-Dehydroquinate + Phosphate | cytosol | 4.2.3.4 | WP_041561912.1 | -
3-dehydroquinate dehydratase, irreversible | 3-Dehydroquinate -> 3-Dehydroshikimate + H2O | cytosol | 4.2.1.10 | aroQ | -
Shikimate dehydrogenase | 3-Dehydroshikimate + H+ + NADPH <-> NADP+ + Shikimate | cytosol | 1.1.1.282 | WP_014913244.1 | -
Shikimate kinase | ATP + Shikimate -> ADP + H+ + Shikimate 5-phosphate | cytosol | 2.7.1.71 | AC3XPO_RS18065 | -
3-phosphoshikimate 1-carboxyvinyltransferase | Phosphoenolpyruvate + Shikimate 5-phosphate <-> 5-O-(1-Carboxyvinyl)-3-phosphoshikimate + Phosphate | cytosol | 2.5.1.19 | WP_014910848.1 or WP_014911486.1 | -
Chorismate synthase | 5-O-(1-Carboxyvinyl)-3-phosphoshikimate -> Chorismate + Phosphate | cytosol | 4.2.3.5 | WP_014912183.1 | -
Anthranilate synthase | Chorismate + L-Glutamine -> Anthranilate + L-Glutamate + H+ + Pyruvate | cytosol | 4.1.3.27 | - | -
Anthranilate phosphoribosyltransferase | Anthranilate + 5-Phospho-alpha-D-ribose 1-diphosphate -> Diphosphate + N-(5-Phospho-D-ribosyl)anthranilate | cytosol | 2.4.2.18 | WP_014912285.1 | -
Phosphoribosylanthranilate isomerase (irreversible) | N-(5-Phospho-D-ribosyl)anthranilate -> 1-(2-Carboxyphenylamino)-1-deoxy-D-ribulose 5-phosphate | cytosol | 5.3.1.24 | priA | -
Indole-3-glycerol-phosphate synthase | 1-(2-Carboxyphenylamino)-1-deoxy-D-ribulose 5-phosphate + H+ -> C'-(3-Indolyl)-glycerol 3-phosphate + CO2 + H2O | cytosol | 4.1.1.48 | trpC | -
Tryptophan synthase (indoleglycerol phosphate) | C'-(3-Indolyl)-glycerol 3-phosphate + L-Serine -> Glyceraldehyde 3-phosphate + H2O + L-Tryptophan | cytosol | 4.2.1.20 | trpB and WP_041561919.1 | -
Tryptophan synthase (indoleglycerol phosphate) | C'-(3-Indolyl)-glycerol 3-phosphate -> Glyceraldehyde 3-phosphate + Indole | cytosol | 4.2.1.20 | trpB and WP_041561919.1 | -
Tryptophan synthase (indole) | Indole + L-Serine -> H2O + L-Tryptophan | cytosol | 4.2.1.20 | trpB and WP_041561919.1 | -
Phenylalanine transaminase | 2-Oxoglutarate + L-Phenylalanine <-> L-Glutamate + Phenylpyruvate | cytosol | 2.6.1.9 | WP_014911292.1 or WP_014912724.1 or WP_014913490.1 or AC3XPO_RS14080 | -
Tyrosine transaminase | 2-Oxoglutarate + L-Tyrosine <-> 3-(4-Hydroxyphenyl)pyruvate + L-Glutamate | cytosol | 2.6.1.1, 2.6.1.5, 2.6.1.57 | WP_014911292.1 or WP_014913490.1 | -
Chorismate mutase | Chorismate -> Prephenate | cytosol | 5.4.99.5 | WP_014910274.1 or aroF | -
Prephenate dehydrogenase | NAD+ + Prephenate -> 3-(4-Hydroxyphenyl)pyruvate + CO2 + NADH | cytosol | 1.3.1.12 | WP_014911486.1 | -
Prephenate dehydratase | H+ + Prephenate -> CO2 + H2O + Phenylpyruvate | cytosol | 4.2.1.91 | pheA | -